L-serine biosynthesis in Actinocorallia herbida

Class: Amino-acid biosynthesis. Proteins placed by automatic annotation (unreviewed entries).

Sub-pathway: L-serine from 3-phospho-D-glycerate
Step 1 of 3: phosphoglycerate dehydrogenase (EC 1.1.1.95); 2-oxoglutarate reductase (EC 1.1.1.399). Genes: EDD29_0812 (A0A3N1CPW2)
  (2R)-3-phosphoglycerate + NAD(+) = 3-phosphooxypyruvate + NADH + H(+) [RHEA:12641]
  (R)-2-hydroxyglutarate + NAD(+) = 2-oxoglutarate + NADH + H(+) [RHEA:49612]
Step 2 of 3: phosphoserine transaminase (EC 2.6.1.52). Genes: serC (EDD29_9036, A0A3N1DCP2)
  O-phospho-L-serine + 2-oxoglutarate = 3-phosphooxypyruvate + L-glutamate [RHEA:14329]
  4-(phosphooxy)-L-threonine + 2-oxoglutarate = (R)-3-hydroxy-2-oxo-4-phosphooxybutanoate + L-glutamate [RHEA:16573]
Step 3 of 3: phosphoserine phosphatase (EC 3.1.3.3). Genes: EDD29_8695 (A0A3N1DBQ9)
  O-phospho-D-serine + H2O = D-serine + phosphate [RHEA:24873]
  O-phospho-L-serine + H2O = L-serine + phosphate [RHEA:21208]
